Organism: Ruminiclostridium sufflavum DSM 19573. Proteins placed by automatic annotation (unreviewed entries).

Sub-pathway: (R)-pantoate from 3-methyl-2-oxobutanoate
Step 1 of 2: 3-methyl-2-oxobutanoate hydroxymethyltransferase (EC 2.1.2.11). Genes: panB (LY28_03173, A0A318XIT8)
  (6R)-5,10-methylene-5,6,7,8-tetrahydrofolate + 3-methyl-2-oxobutanoate + H2O = 2-dehydropantoate + (6S)-5,6,7,8-tetrahydrofolate [RHEA:11824]

Sub-pathway: beta-alanine from L-aspartate
Step 1 of 1: aspartate 1-decarboxylase (EC 4.1.1.11). Genes: panD (LY28_03171, A0A318XIK2)
  L-aspartate + H(+) = beta-alanine + CO2 [RHEA:19497]

Sub-pathway: (R)-pantothenate from (R)-pantoate and beta-alanine
Step 1 of 1: pantoate--beta-alanine ligase (AMP-forming) (EC 6.3.2.1). Genes: panC (LY28_03172, A0A318XTT4)
  (R)-pantoate + beta-alanine + ATP = (R)-pantothenate + AMP + diphosphate + H(+) [RHEA:10912]

Pathway: (R)-pantothenate biosynthesis (cofactor biosynthesis) in Ruminiclostridium sufflavum DSM 19573.
